A KEGG organism pathway
Organism: Delftia lacustris (Prokaryotes > Bacteria > Betaproteobacteria > Delftia)
Derived from the reference map by orthology, which does not show that the pathway is active here.

Genes:
- I6G47_11645: 16S ribosomal RNA [K01977]
- I6G47_21385: 16S ribosomal RNA [K01977]
- I6G47_21410: 16S ribosomal RNA [K01977]
- I6G47_25585: 16S ribosomal RNA [K01977]
- I6G47_25610: 16S ribosomal RNA [K01977]
- I6G47_11630: 23S ribosomal RNA [K01980]
- I6G47_21370: 23S ribosomal RNA [K01980]
- I6G47_21395: 23S ribosomal RNA [K01980]
- I6G47_25600: 23S ribosomal RNA [K01980]
- I6G47_25625: 23S ribosomal RNA [K01980]
- rrf (I6G47_11625): 5S ribosomal RNA [K01985]
- rrf (I6G47_21365): 5S ribosomal RNA [K01985]
- rrf (I6G47_21390): 5S ribosomal RNA [K01985]
- rrf (I6G47_25605): 5S ribosomal RNA [K01985]
- rrf (I6G47_25630): 5S ribosomal RNA [K01985]
- rpsA (I6G47_00620): 30S ribosomal protein S1 [K02945]
- rpsB (I6G47_31335): 30S ribosomal protein S2 [K02967]
- rpsC (I6G47_24315): 30S ribosomal protein S3 [K02982]
- rpsD (I6G47_19385): 30S ribosomal protein S4 [K02986]
- rpsE (I6G47_19420): 30S ribosomal protein S5 [K02988]
- rpsF (I6G47_29875): 30S ribosomal protein S6 [K02990]
- rpsG (I6G47_24265): 30S ribosomal protein S7 [K02992]
- rpsH (I6G47_19435): 30S ribosomal protein S8 [K02994]
- rpsI (I6G47_26020): 30S ribosomal protein S9 [K02996]
- rpsJ (I6G47_24280): 30S ribosomal protein S10 [K02946]
- rpsK (I6G47_19390): 30S ribosomal protein S11 [K02948]
- rpsL (I6G47_24260): 30S ribosomal protein S12 [K02950]
- rpsM (I6G47_19395): 30S ribosomal protein S13 [K02952]
- rpsN (I6G47_19440): 30S ribosomal protein S14 [K02954]
- rpsO (I6G47_30095): 30S ribosomal protein S15 [K02956]
- rpsP (I6G47_29165): 30S ribosomal protein S16 [K02959]
- rpsQ (I6G47_24330): 30S ribosomal protein S17 [K02961]
- I6G47_29885: 30S ribosomal protein S18 [K02963]
- rpsS (I6G47_24305): 30S ribosomal protein S19 [K02965]
- rpsT (I6G47_13630): 30S ribosomal protein S20 [K02968]
- I6G47_12355: 30S ribosomal protein S21 [K02970]
- rplA (I6G47_24550): 50S ribosomal protein L1 [K02863]
- rplB (I6G47_24300): 50S ribosomal protein L2 [K02886]
- rplC (I6G47_24285): 50S ribosomal protein L3 [K02906]
- rplD (I6G47_24290): 50S ribosomal protein L4 [K02926]
- rplE (I6G47_19445): 50S ribosomal protein L5 [K02931]
- rplF (I6G47_19430): 50S ribosomal protein L6 [K02933]
- I6G47_29890: 50S ribosomal protein L9 [K02939]
- rplJ (I6G47_24555): 50S ribosomal protein L10 [K02864]
- rplK (I6G47_24545): 50S ribosomal protein L11 [K02867]
- rplL (I6G47_24560): 50S ribosomal protein L7/L12 [K02935]
- rplM (I6G47_26015): 50S ribosomal protein L13 [K02871]
- rplN (I6G47_19455): 50S ribosomal protein L14 [K02874]
- rplO (I6G47_19410): 50S ribosomal protein L15 [K02876]
- rplP (I6G47_24320): 50S ribosomal protein L16 [K02878]
- rplQ (I6G47_19375): 50S ribosomal protein L17 [K02879]
- rplR (I6G47_19425): 50S ribosomal protein L18 [K02881]
- rplS (I6G47_29180): 50S ribosomal protein L19 [K02884]
- rplT (I6G47_01375): 50S ribosomal protein L20 [K02887]
- rplU (I6G47_28305): 50S ribosomal protein L21 [K02888]
- rplV (I6G47_24310): 50S ribosomal protein L22 [K02890]
- rplW (I6G47_24295): 50S ribosomal protein L23 [K02892]
- rplX (I6G47_19450): 50S ribosomal protein L24 [K02895]
- I6G47_28560: 50S ribosomal protein L25/general stress protein Ctc [K02897]
- rpmA (I6G47_28310): 50S ribosomal protein L27 [K02899]
- rpmB (I6G47_29065): 50S ribosomal protein L28 [K02902]
- rpmC (I6G47_24325): 50S ribosomal protein L29 [K02904]
- rpmD (I6G47_19415): 50S ribosomal protein L30 [K02907]
- I6G47_31530: type B 50S ribosomal protein L31 [K02909]
- rpmF (I6G47_29650): 50S ribosomal protein L32 [K02911]
- rpmG (I6G47_29060): 50S ribosomal protein L33 [K02913]
- rpmH (I6G47_21740): 50S ribosomal protein L34 [K02914]
- rpmI (I6G47_01370): 50S ribosomal protein L35 [K02916]
- rpmJ (I6G47_05870): 50S ribosomal protein L36 [K02919]
- rpmJ (I6G47_19400): 50S ribosomal protein L36 [K02919]

Name of this pathway: Ribosome - Delftia lacustris
KEGG pathway dla03010
Class: Genetic Information Processing > Translation
